AMP biosynthesis via de novo pathway in Pseudarthrobacter chlorophenolicus A6

Class: Purine metabolism. Proteins placed by automatic annotation (unreviewed entries).

Sub-pathway: AMP from IMP
Step 2 of 2: adenylosuccinate lyase (EC 4.3.2.2). Genes: Achl_3826 (B8H7X6)
  (2S)-2-[5-amino-1-(5-phospho-beta-D-ribosyl)imidazole-4-carboxamido]succinate = 5-amino-1-(5-phospho-beta-D-ribosyl)imidazole-4-carboxamide + fumarate [RHEA:23920]
  N(6)-(1,2-dicarboxyethyl)-AMP = fumarate + AMP [RHEA:16853]
